Proline biosynthesis V (from arginine)

Organism: Citrullus lanatus
Source: Plant Reactome R-CLA-1119318; GO: L-proline biosynthetic process (GO:0055129)

Inferred computationally, by protein orthology, from the curated rice pathway; names of forms and residue numbers follow that pathway's proteins.

Parent pathway: Amino acid biosynthesis

Steps, following the curated links (steps without a link are placed after those that make their inputs):

1. ornithine carbamoyltransferase
L-Cit + Pi => L-Orn + CAP
Compartment: cytosol
Enzyme or catalyst: Cla020781, ornithine carbamoyltransferase activity (EC 2.1.3.3)
Where:
  L-Cit = L-citrulline zwitterion
  L-Orn = L-ornithinium(1+)
  CAP = carbamoyl phosphate(2-)
Follows, from another pathway: Synthesis of L-Ornithine catalyzed by acetyltransferase (in Arginine biosynthesis); Synthesis of L-Ornithine catalyzed by deacetylase (in Arginine biosynthesis); arginase (in Citrulline biosynthesis)
Next: step 2
Leads on, in another pathway, to: ornithine aminotransferase (L-glutamate-5-semialdehyde to L-ornithine) (in Citrulline biosynthesis)

2. ornithine aminotransferase
L-Orn + 2OG => L-Glu5S + L-Glu
Compartment: cytosol
Enzyme or catalyst: Cla019569, L-ornithine transaminase activity (EC 2.6.1.13)
Where:
  2OG = 2-oxoglutarate(2-)
  L-Glu5S = L-glutamic 5-semialdehyde zwitterion
  L-Glu = L-glutamate(1-)
Follows, from another pathway: arginase (in Citrulline biosynthesis); glutamate-5-semialdehyde dehydrogenase (in Citrulline biosynthesis)
Next: step 1
Leads on, in another pathway, to: ornithine carbamoyltransferase (L-ornithine to L-citrulline) (in Citrulline biosynthesis)

3. pyrroline-5-carboxylate reductase
1PYR-5COOH + NAD(P)H + H+ => L-Pro + NAD(P)+
Compartment: cytosol
Enzyme or catalyst: Cla004999, pyrroline-5-carboxylate reductase activity (EC 1.5.1.2)
Where:
  1PYR-5COOH = (S)-1-pyrroline-5-carboxylate
  NAD(P)H = any of NADH, NADPH
  L-Pro = L-proline zwitterion
  NAD(P)+ = any of NAD+, NADP+

Members (3): Cla004999, Cla019569, Cla020781